Target: Tmem59
Organism: Mus musculus (translated from human by orthology)
Evidence: text mining, prediction, high-throughput screens or automatic expansion of pathway diagrams; not curated as such by hand
Identifier: Q9QY73
Protein name: Transmembrane protein 59

Text-mined or predicted regulation:
1. Transcription factors without a cited paper, each regulates transcription of Tmem59: Ep300 [ENCODE-distal]; Ets1, Six5 [ENCODE-proximal]; Gata3 [HOCOMOCO, PAZAR, DoRothEA confidence C]; Thap11, Zbtb11 [ReMap, DoRothEA confidence D]